Protein translocation > nucleus > nuclear pore complex (NPC) > nuclear basket
Solanum tuberosum, MapMan bin assignment (Mercator4 v7, UniTato)

Identifier: 23.5.1.5
Parent bin: Protein translocation > nucleus > nuclear pore complex (NPC)
Child terms with annotated genes: Protein translocation > nucleus > nuclear pore complex (NPC) > nuclear basket > nucleoporin *(NUP136) (2); Protein translocation > nucleus > nuclear pore complex (NPC) > nuclear basket > nucleoporin *(NUP50) (2); Protein translocation > nucleus > nuclear pore complex (NPC) > nuclear basket > nucleoporin *(NUA) (1); Protein translocation > nucleus > nuclear pore complex (NPC) > nuclear basket > nucleoporin *(NUP82) (1)

Protein translocation > nucleus > nuclear pore complex (NPC) > nuclear basket > nucleoporin *(NUP136) (2):
Soltu.DM.05G025660, Soltu.DM.11G007590

Protein translocation > nucleus > nuclear pore complex (NPC) > nuclear basket > nucleoporin *(NUP50) (2):
- Soltu.DM.03G034920
- Soltu.DM.06G023330

Protein translocation > nucleus > nuclear pore complex (NPC) > nuclear basket > nucleoporin *(NUA) (1):
Soltu.DM.06G014540

Protein translocation > nucleus > nuclear pore complex (NPC) > nuclear basket > nucleoporin *(NUP82) (1):
- Soltu.DM.07G003620
